# Protein biosynthesis > cytosolic ribosome > small subunit (SSU) > SSU processome > RRP5 assembly factor

Organism: Arabidopsis thaliana
Source: MapMan bin assignment (Mercator4 X4, Ensembl Plants 39)

Genes assigned to this bin (1):
- AT3G11964 (RIBOSOMAL RNA PROCESSING 5)

Identifier: 17.1.2.2.13
Parent bin: Protein biosynthesis > cytosolic ribosome > small subunit (SSU) > SSU processome
